MapMan bin: RNA biosynthesis > RNA polymerase II-dependent transcription > transcription initiation > SNAP snRNA transcription factor complex > component SNAPC3/SRD2
Species: Hordeum vulgare
Database: MapMan bin assignment (PLAZA 5.0)
Identifier: 15.3.3.7.2
Parent bin: RNA biosynthesis > RNA polymerase II-dependent transcription > transcription initiation > SNAP snRNA transcription factor complex

Genes assigned to this bin (1):
- Horvu_MOREX_3H01G577000
